# RNA biosynthesis > RNA polymerase II-dependent transcription > transcription co-activation > SAGA complex > SPT recruitment module

Organism: Allium sativum
Source: MapMan bin assignment (PLAZA 5.0)

RNA biosynthesis > RNA polymerase II-dependent transcription > transcription co-activation > SAGA complex > SPT recruitment module > assembly platform component TRA1 (1):
- Asa6G06205

RNA biosynthesis > RNA polymerase II-dependent transcription > transcription co-activation > SAGA complex > SPT recruitment module > component ADA1 (6):
- Asa4G03316
- Asa7G01026
- Asa2G02606
- Asa8G04807
- Asa3G03415
- Asa2G01293

RNA biosynthesis > RNA polymerase II-dependent transcription > transcription co-activation > SAGA complex > SPT recruitment module > component SPT20/ADA5 (2):
- Asa2G00853
- Asa4G02365

RNA biosynthesis > RNA polymerase II-dependent transcription > transcription co-activation > SAGA complex > SPT recruitment module > component HAF/TAF1 (1):
- Asa6G00847

RNA biosynthesis > RNA polymerase II-dependent transcription > transcription co-activation > SAGA complex > SPT recruitment module > component SPT3/TAF13 (1):
- Asa7G07388

Identifier: 15.3.4.3.3
Parent bin: RNA biosynthesis > RNA polymerase II-dependent transcription > transcription co-activation > SAGA complex
Child terms with annotated genes: RNA biosynthesis > RNA polymerase II-dependent transcription > transcription co-activation > SAGA complex > SPT recruitment module > assembly platform component TRA1 (1); RNA biosynthesis > RNA polymerase II-dependent transcription > transcription co-activation > SAGA complex > SPT recruitment module > component ADA1 (6); RNA biosynthesis > RNA polymerase II-dependent transcription > transcription co-activation > SAGA complex > SPT recruitment module > component SPT20/ADA5 (2); RNA biosynthesis > RNA polymerase II-dependent transcription > transcription co-activation > SAGA complex > SPT recruitment module > component HAF/TAF1 (1); RNA biosynthesis > RNA polymerase II-dependent transcription > transcription co-activation > SAGA complex > SPT recruitment module > component SPT3/TAF13 (1)
